# Protein homeostasis > ubiquitin-proteasome system > 26S proteasome > 20S core particle > beta-type components > component beta type-3

Organism: Punica granatum
Source: MapMan bin assignment (PLAZA 5.0)

Genes assigned to this bin (1):
- PGR042G0208

Identifier: 19.2.5.1.2.3
Parent bin: Protein homeostasis > ubiquitin-proteasome system > 26S proteasome > 20S core particle > beta-type components
